MapMan bin: External stimuli response > light > red/far red light > substrate adaptor module of CUL4-DDB1 ubiquitin ligase complex > regulator component SPA
Species: Triticum turgidum
Database: MapMan bin assignment (PLAZA 5.0)
Identifier: 26.1.1.3.2
Parent bin: External stimuli response > light > red/far red light > substrate adaptor module of CUL4-DDB1 ubiquitin ligase complex

Genes assigned to this bin (4):
TRITD1Bv1G216840, TRITD3Bv1G168720, TRITD3Av1G185990, TRITD1Av1G207260
